A KEGG organism pathway
Organism: Oleidesulfovibrio alaskensis (Prokaryotes > Bacteria > Thermodesulfobacteriota > Oleidesulfovibrio)
Projected from a reference pathway through KEGG orthologs, so not all of it need apply to this organism.

[Genes]
- Dde_3311: autoinducer 2-binding periplasmic protein LuxP precursor [K10910]
- Dde_3484: Anthranilate synthase [K01657; EC 4.1.3.27]
- Dde_3483: glutamine amidotransferase of anthranilate synthase [K01658; EC 4.1.3.27]
- Dde_0759: putative ABC transporter solute-binding protein [K02055]
- Dde_0309: ABC-type transporter, integral membrane subunit [K02053]
- Dde_0308: binding-protein-dependent transport systems inner membrane component [K02054]
- Dde_0213: Polyamine-transporting ATPase [K02052]
- Dde_0258: Extracellular ligand-binding receptor [K01999]
- Dde_0612: Extracellular ligand-binding receptor [K01999]
- Dde_2768: Extracellular ligand-binding receptor [K01999]
- Dde_2831: Extracellular ligand-binding receptor [K01999]
- Dde_0712: Extracellular ligand-binding receptor [K01999]
- Dde_0259: ABC-type transporter, integral membrane subunit [K01997]
- Dde_0611: ABC-type transporter, integral membrane subunit [K01997]
- Dde_0260: ABC-type transporter, integral membrane subunit [K01998]
- Dde_0610: ABC-type transporter, integral membrane subunit [K01998]
- Dde_0609: Sulfate-transporting ATPase [K01995]
- Dde_0261: Monosaccharide-transporting ATPase [K01995]
- Dde_0262: Fe(3+)-transporting ATPase [K01996]
- Dde_0608: Monosaccharide-transporting ATPase [K01996]
- Dde_1331: beta-lactamase domain protein [K13075; EC 3.1.1.81]
- Dde_0193: Long-chain-fatty-acid--CoA ligase [K01897; EC 6.2.1.3]
- Dde_1725: Long-chain-fatty-acid--CoA ligase [K01897; EC 6.2.1.3]
- Dde_0723: putative transcriptional regulator, Crp/Fnr family [K10914]
- Dde_1200: transcriptional regulator, Crp/Fnr family [K10914]
- Dde_2434: riboflavin biosynthesis protein RibD [K11752; EC 3.5.4.26, 1.1.1.193]
- Dde_0252: protein of unknown function DUF606 [K09936]
- Dde_0275: ABC-type transporter, periplasmic subunit [K02035]
- Dde_1329: ABC-type transporter, periplasmic subunit [K02035]
- Dde_1565: ABC-type transporter, periplasmic subunit [K02035]
- Dde_0371: ABC-type transporter, periplasmic subunit [K02035]
- Dde_3174: ABC-type transporter, periplasmic subunit [K02035]
- Dde_1568: ABC-type transporter, periplasmic subunit [K02035]
- Dde_1185: ABC-type transporter, periplasmic subunit [K02035]
- Dde_2593: ABC-type transporter, integral membrane subunit [K02033]
- Dde_1328: ABC-type transporter, integral membrane subunit [K02033]
- Dde_0274: ABC-type transporter, integral membrane subunit [K02033]
- Dde_1184: ABC-type transporter, integral membrane subunit [K02033]
- Dde_0273: ABC-type transporter, integral membrane subunit [K02034]
- Dde_1327: ABC-type transporter, integral membrane subunit [K02034]
- Dde_2594: ABC-type transporter, integral membrane subunit [K02034]
- Dde_1183: ABC-type transporter, integral membrane subunit [K02034]
- Dde_1326: ABC transporter related protein [K02031]
- Dde_0272: oligopeptide/dipeptide ABC transporter, ATPase subunit [K02031]
- Dde_1182: oligopeptide/dipeptide ABC transporter, ATPase subunit [K02031]
- Dde_0271: oligopeptide/dipeptide ABC transporter, ATPase subunit [K02032]
- Dde_1181: oligopeptide/dipeptide ABC transporter, ATPase subunit [K02032]
- Dde_3778: oligopeptide/dipeptide ABC transporter, ATPase subunit [K02032]
- Dde_2394: membrane protein insertase, YidC/Oxa1 family [K03217]
- Dde_2990: preprotein translocase, SecE subunit [K03073]
- Dde_1988: preprotein translocase, SecG subunit [K03075]
- Dde_2237: preprotein translocase, SecY subunit [K03076]
- Dde_1817: preprotein translocase, YajC subunit [K03210]
- Dde_1082: preprotein translocase, SecA subunit [K03070; EC 7.4.2.8]
- Dde_0560: signal recognition particle-docking protein FtsY [K03110]
- Dde_1100: signal recognition particle protein [K03106; EC 3.6.5.4]

[Compounds on the reference map, across all species]
Oxygen; Orthophosphate; Sulfate; Succinate semialdehyde; 4-Aminobutanoate; L-Noradrenaline; L-Adrenaline; L-Fucose; N-Butyryl-L-homoserine lactone; N-(3-Oxooctanoyl)homoserine lactone; N-Heptanoylhomoserine lactone; N-(3-Hydroxy-7-cis-tetradecenoyl)homoserine lactone; 2-Heptyl-3-hydroxy-quinolone; AI-2; 3',5'-Cyclic diGMP; CAI-1; N-Acyl-L-homoserine lactone; cis-11-Methyl-2-dodecenoic acid; 2-Heptyl-4(1H)-quinolone; N-(4-Coumaroyl)-L-homoserine lactone; (4S)-4-Hydroxy-5-phosphooxypentane-2,3-dione; N-(3-Hydroxybutanoyl)-L-homoserine lactone; N-Hexanoyl-L-homoserine lactone; N-(3-Oxohexanoyl)-L-homoserine lactone; N-Octanoyl-L-homoserine lactone; N-3-Hydroxyoctanoyl-L-homoserine lactone; N-3-Oxo-dodecanoyl-L-homoserine lactone; cis-2-Dodecenoic acid; AIP-1; CSP; CSP; Blp; SHP2; SHP3; cCF10; iCF10; cAD1; iAD1; ComX pheromone; PhrA pentapeptide; PhrC pentapeptide; PhrE pentapeptide; PhrF pentapeptide; PhrG pentapeptide; PhrH pentapeptide; PhrK pentapeptide; NprX peptide; PapR peptide; AIP-2; AIP-3; AIP-4; AgrD peptide; AgrD1 peptide; GBAP; R-THMF

The pathway described above: Quorum sensing - Oleidesulfovibrio alaskensis
KEGG pathway dde02024
Class: Cellular Processes > Cellular community - prokaryotes

Quorum sensing (QS) is a regulatory system that allows bacteria to share information about cell density and adjust gene expression accordingly. All QS bacteria produce and release chemical signal molecules called autoinducers (AIs) that increase in concentration as a function of cell density. The most commonly studied AIs belong to one of the following three categories: acylated homoserine lactones, also referred to as AI-1, used by Gram-negative bacteria; peptide signals, used by Gram-positive bacteria; and AI-2, used by both Gram-negative and Gram-positive bacteria. QS can be divided into at least 4 steps: production of AIs by the bacterial cell; release of AIs, either actively or passively, into the surrounding environment; recognition of AIs by specific receptors; and leading to changes in gene regulation once they exceed a threshold concentration. The processes controlled by QS include virulence, competence, conjugation, antibiotic production, motility, sporulation, and biofilm formation.

[Related pathways]
- Flagellar assembly
